Pseudomonas chlororaphis PcR3-3(2)
==================================

Carbohydrate-active enzymes of this genome, by CAZy family (locus or protein name [GenBank protein]).
Taxonomy ID: 587753
Lineage: cellular organisms; Bacteria; Pseudomonadati; Pseudomonadota; Gammaproteobacteria; Pseudomonadales; Pseudomonadaceae; Pseudomonas; group; Pseudomonas chlororaphis
Glycoside Hydrolases (GH) in 38 proteins; GlycosylTransferases (GT) in 48 proteins; Polysaccharide Lyases (PL) in 2 proteins; Carbohydrate Esterases (CE) in 4 proteins; Auxiliary Activitys (AA) in 3 proteins; Carbohydrate-Binding Modules (CBM) in 10 proteins

GH3 (2): PSR66_15750 (NagZ) [WJV27672.1]; PSR66_18965 (BglX) [WJV21724.1]
GH13 (4): PSR66_11605 (TreS) [WJV26640.1]; PSR66_11610 [WJV26641.1]; PSR66_32345 (TreC) [WJV24249.1]; PSR66_11545 [WJV26628.1]
GH17 (1): PSR66_17040 [WJV21359.1]
GH17+GT2 (1): PSR66_19975 [WJV21911.1]
GH18+CBM12 (1): PSR66_15345 [WJV27360.1]
GH19 (2): PSR66_07850 [WJV25931.1]; PSR66_19560 [WJV21834.1]
GH23 (3): PSR66_02250 [WJV24894.1]; PSR66_20410 (MltF) [WJV21996.1]; PSR66_15815 [WJV27440.1]
GH23+CBM50+CBM50 (1): PSR66_12190 [WJV26754.1]
GH24 (1): PSR66_18605 [WJV21659.1]
GH32 (1): PSR66_33525 [WJV24469.1]
GH39 (1): PSR66_30420 [WJV23892.1]
GH50 (1): PSR66_19295 [WJV21785.1]
GH68 (1): PSR66_32055 [WJV24195.1]
GH73 (1): PSR66_17565 (FlgJ) [WJV21460.1]
GH77 (1): PSR66_11540 (MalQ) [WJV26627.1]
GH102 (1): PSR66_28100 [WJV23453.1]
GH103 (2): PSR66_29710 [WJV23759.1]; PSR66_29675 (MltB) [WJV23752.1]
GH186 (2): PSR66_20215 [WJV21958.1]; PSR66_23675 [WJV22614.1]
GHnc (7): PSR66_10915 [WJV27653.1]; PSR66_33395 [WJV24448.1]; PSR66_05050 [WJV25411.1]; PSR66_07810 [WJV25923.1]; PSR66_06310 [WJV27621.1]; PSR66_16555 (MltG) [WJV21267.1]; PSR66_29680 [WJV23753.1]
GT2 (9): PSR66_23670 (MdoH) [WJV22613.1]; PSR66_10965 [WJV26516.1]; PSR66_20615 (Alg8) [WJV27704.1]; PSR66_24810 (PgaC) [WJV22828.1]; PSR66_23370 [WJV22555.1]; PSR66_10725 (ArnC) [WJV26472.1]; PSR66_32480 [WJV24276.1]; PSR66_30440 [WJV27757.1]; PSR66_10970 [WJV26517.1]
GT2+GT2 (2): PSR66_17550 [WJV21457.1]; PSR66_17510 [WJV21450.1]
GT4 (14): PSR66_30415 [WJV23891.1]; PSR66_25915 [WJV23039.1]; PSR66_30425 [WJV23893.1]; PSR66_10955 [WJV26514.1]; PSR66_25910 [WJV23038.1]; PSR66_23200 [WJV22521.1]; PSR66_23230 [WJV22527.1]; PSR66_25935 [WJV23043.1]; PSR66_21020 [WJV22115.1]; PSR66_33090 [WJV24391.1]; PSR66_02125 [WJV27586.1]; PSR66_30410 [WJV23890.1]; PSR66_25940 [WJV23044.1]; PSR66_23175 [WJV22516.1]
GT5 (1): PSR66_11530 (GlgA) [WJV26625.1]
GT9 (2): PSR66_23235 (WaaC) [WJV22528.1]; PSR66_23240 (WaaF) [WJV22529.1]
GT19 (1): PSR66_19860 (LpxB) [WJV27700.1]
GT28 (1): PSR66_31810 (MurG) [WJV24148.1]
GT30 (1): PSR66_23115 (WaaA) [WJV22505.1]
GT35 (1): PSR66_23790 [WJV22636.1]
GT51 (4): PSR66_30635 (MrcB) [WJV23933.1]; PSR66_27790 (MtgA) [WJV23392.1]; PSR66_22410 (PbpC) [WJV27712.1]; PSR66_23520 [WJV27721.1]
GT73 (1): PSR66_28675 [WJV23565.1]
GT83 (1): PSR66_10740 (ArnT) [WJV26474.1]
GT104 (1): PSR66_02365 (EarP) [WJV24915.1]
GT119 (2): PSR66_31805 (FtsW) [WJV27767.1]; PSR66_29670 (RodA) [WJV27752.1]
GT121 (2): PSR66_10960 [WJV26515.1]; PSR66_23165 [WJV22514.1]
GTnc (4): PSR66_02110 [WJV24868.1]; PSR66_17490 (PseG) [WJV21446.1]; PSR66_23185 [WJV22518.1]; PSR66_08460 [WJV26050.1]
PL5 (1): PSR66_20645 [WJV22042.1]
PL7 (1): PSR66_28160 [WJV23465.1]
CE4 (1): PSR66_01785 (PuuE) [WJV24806.1]
CE4+GH153 (1): PSR66_24815 (PgaB) [WJV22829.1]
CE9 (1): PSR66_20380 (NagA) [WJV21990.1]
CE11 (1): PSR66_31840 (LpxC) [WJV24154.1]
AA10 (2): PSR66_08585 [WJV26075.1]; PSR66_15350 [WJV27361.1]
AA10+CBM73 (1): PSR66_31145 (GbpA) [WJV24025.1]
CBM48+GH13 (3): PSR66_11535 (TreZ) [WJV26626.1]; PSR66_11600 (GlgB) [WJV26639.1]; PSR66_11555 (GlgX) [WJV26630.1]
CBM50 (4): PSR66_22980 [WJV27717.1]; PSR66_25615 [WJV22982.1]; PSR66_19775 [WJV21876.1]; PSR66_24220 (LysM) [WJV22716.1]